Organism: Solanum tuberosum
Source: MapMan bin assignment (Mercator4 v7, UniTato)

Genes assigned to this bin (1):
- Soltu.DM.01G034310

MapMan bin: Vesicle trafficking > vesicle tethering > Golgin-mediated tethering > Golgin-type membrane tethering protein *(GC3/GC4)
Identifier: 22.7.10.5
Parent bin: Vesicle trafficking > vesicle tethering > Golgin-mediated tethering
